Organism: Homo sapiens
Evidence: text mining, prediction, high-throughput screens or automatic expansion of pathway diagrams; not curated as such by hand

Text-mined or predicted regulation:
- FOS (Protein c-Fos) regulates transcription of [this gene product] [ENCODE-proximal, PAZAR, DoRothEA confidence D; PMID 20139302]
- Transcription factors without a cited paper, each regulates transcription of [this gene product]: ATF3, ELF1, MAX, NFE2, USF1, USF2 [ENCODE-proximal]; CTCF, ETS1, HNF4A, MITF, STAT1, TFAP2C [PAZAR, DoRothEA confidence D]; E2F4 [ARACNe-GTEx, PAZAR, DoRothEA confidence D]; HES1, MBD2, ZBTB33 [ReMap, DoRothEA confidence D]

Target: AP5Z1
Identifier: O43299
Protein name: AP-5 complex subunit zeta-1